Organism: Winogradskyella arenosi. Proteins placed by automatic annotation (unreviewed entries).

Sub-pathway: L-leucine from 3-methyl-2-oxobutanoate
Step 2 of 4: 3-isopropylmalate dehydratase (EC 4.2.1.33). Genes: leuD (DFQ08_105252, A0A368ZBW8), leuC (DFQ08_105253, A0A368ZHC5)
  (2R,3S)-3-isopropylmalate = (2S)-2-isopropylmalate [RHEA:32287]
Step 3 of 4: 3-isopropylmalate dehydrogenase (EC 1.1.1.85). Genes: leuB (DFQ08_105251, A0A368ZBW4)
  (2R,3S)-3-isopropylmalate + NAD(+) = 4-methyl-2-oxopentanoate + CO2 + NADH [RHEA:32271]
Step 4 of 4: branched-chain-amino-acid transaminase (EC 2.6.1.42). Genes: DFQ08_102194 (A0A368ZF62)
  L-isoleucine + 2-oxoglutarate = (S)-3-methyl-2-oxopentanoate + L-glutamate [RHEA:24801]
  L-valine + 2-oxoglutarate = 3-methyl-2-oxobutanoate + L-glutamate [RHEA:24813]
  L-leucine + 2-oxoglutarate = 4-methyl-2-oxopentanoate + L-glutamate [RHEA:18321]
Step 4 of 4: branched-chain-amino-acid transaminase (EC 2.6.1.42). Genes: DFQ08_101930 (A0A368ZK65)
  L-valine + 2-oxoglutarate = 3-methyl-2-oxobutanoate + L-glutamate [RHEA:24813]
  L-isoleucine + 2-oxoglutarate = (S)-3-methyl-2-oxopentanoate + L-glutamate [RHEA:24801]
  L-leucine + 2-oxoglutarate = 4-methyl-2-oxopentanoate + L-glutamate [RHEA:18321]

Pathway: L-leucine biosynthesis (amino-acid biosynthesis) in Winogradskyella arenosi.
